Capsule polysaccharide biosynthesis in Streptococcus penaeicida

Class: Capsule biogenesis. Proteins placed by automatic annotation (unreviewed entries).

Member: non-specific protein-tyrosine kinase (EC 2.7.10.2). Genes: AT575_04165 (A0A2N8LD32)
  L-tyrosyl-[protein] + ATP = O-phospho-L-tyrosyl-[protein] + ADP + H(+) [RHEA:10596]
Other members. Genes: AT575_04170 (A0A2N8LD59)
